Heparin biosynthesis in Cuculus canorus

Class: Glycan metabolism. Proteins placed by automatic annotation (unreviewed entries).

Member: heparosan-N-sulfate-glucuronate 5-epimerase (EC 5.1.3.17). Genes: N303_01907 (A0A091GFG0)
  [heparosan-N-sulfate](n) = [heparan-N-sulfate](n) [RHEA:20197]
Member: [heparan sulfate]-glucosamine N-sulfotransferase (EC 2.8.2.8). Genes: N303_03221 (A0A091FHA8)
  alpha-D-glucosaminyl-[heparan sulfate](n) + 3'-phosphoadenylyl sulfate = N-sulfo-alpha-D-glucosaminyl-[heparan sulfate](n) + adenosine 3',5'-bisphosphate + 2 H(+) [RHEA:21980]
Other members. Genes: N303_09266 (A0A091FPH2), N303_12305 (A0A091G6U2), N303_12218 (A0A091H5K4)
